Protein biosynthesis > mRNA quality control > NMD Nonsense-Mediated Decay > eRF1-eRF3 aberrant mRNA detection complex > component eRF1
Oryza sativa ssp. indica, MapMan bin assignment (PLAZA 5.0)

Identifier: 17.3.2.1.1
Parent bin: Protein biosynthesis > mRNA quality control > NMD Nonsense-Mediated Decay > eRF1-eRF3 aberrant mRNA detection complex

Genes assigned to this bin (4):
OsR498G0306884100.01, OsR498G0102668500.01, OsR498G0510704700.01, OsR498G0714664800.01
